Organism: Amborella trichopoda
Source: MapMan bin assignment (PLAZA 5.0)

Genes assigned to this bin (1):
- ATR0705G205

MapMan bin: Protein translocation > nucleus > nucleocytoplasmic transport > nuclear pore complex (NPC) > central subcomplex > nucleoporin (NUP35)
Identifier: 23.5.1.1.6.5
Parent bin: Protein translocation > nucleus > nucleocytoplasmic transport > nuclear pore complex (NPC) > central subcomplex
